MapMan bin: Photosynthesis > calvin cycle > fructose 1,6-bisphosphate aldolase
Species: Magnolia biondii
Database: MapMan bin assignment (PLAZA 5.0)
Identifier: 1.2.5
Parent bin: Photosynthesis > calvin cycle

Genes assigned to this bin (1):
- MBI10_g06743_MAGBIO
